Purine nucleoside salvage in Fundulus heteroclitus

Class: Purine metabolism. Proteins placed by automatic annotation (unreviewed entries).

Member: purine-nucleoside phosphorylase (EC 2.4.2.1). Genes: ENSFHEG00000020893.1 (A0A146P745), ENSFHEG00000012092.1 (A0A3Q2QLS3)
  guanosine + phosphate = alpha-D-ribose 1-phosphate + guanine [RHEA:13233]
  inosine + phosphate = alpha-D-ribose 1-phosphate + hypoxanthine [RHEA:27646]
  2'-deoxyguanosine + phosphate = 2-deoxy-alpha-D-ribose 1-phosphate + guanine [RHEA:27738]
  2'-deoxyinosine + phosphate = 2-deoxy-alpha-D-ribose 1-phosphate + hypoxanthine [RHEA:27750]
Member: purine-nucleoside phosphorylase (EC 2.4.2.1). Genes: ENSFHEG00000003035.1 (A0A3Q2NSS2), ENSFHEG00000020893.1 (A0A3Q2PYM9), ENSFHEG00000012092.1 (A0A3Q2UCX3)
  inosine + phosphate = alpha-D-ribose 1-phosphate + hypoxanthine [RHEA:27646]
  guanosine + phosphate = alpha-D-ribose 1-phosphate + guanine [RHEA:13233]
  2'-deoxyguanosine + phosphate = 2-deoxy-alpha-D-ribose 1-phosphate + guanine [RHEA:27738]
  2'-deoxyinosine + phosphate = 2-deoxy-alpha-D-ribose 1-phosphate + hypoxanthine [RHEA:27750]
Member: purine-nucleoside phosphorylase (EC 2.4.2.1). Genes: ENSFHEG00000020197.1 (A0A3Q2PYA8), ENSFHEG00000004315.1 (A0A3Q2QB19)
  inosine + phosphate = alpha-D-ribose 1-phosphate + hypoxanthine [RHEA:27646]
  guanosine + phosphate = alpha-D-ribose 1-phosphate + guanine [RHEA:13233]
  2'-deoxyinosine + phosphate = 2-deoxy-alpha-D-ribose 1-phosphate + hypoxanthine [RHEA:27750]
  2'-deoxyguanosine + phosphate = 2-deoxy-alpha-D-ribose 1-phosphate + guanine [RHEA:27738]
